Cstb
Organism: Rattus norvegicus (translated from human by orthology)
Evidence: text mining, prediction, high-throughput screens or automatic expansion of pathway diagrams; not curated as such by hand
Identifier: P01041
Protein name: Cystatin-B

Text-mined or predicted regulation:
- A6KPY2 induces transcription of Cstb [ExTRI; PMID 18083234]
- Aire induces transcription of Cstb [ExTRI; PMID 18083234]
- Transcription factors without a cited paper, each regulates transcription of Cstb: A0A8I5ZMQ8, Egr1, Tfap2c [PAZAR, DoRothEA confidence D]; A6JL80 [ReMap, DoRothEA confidence D]; Esr2 [HOCOMOCO, ReMap, DoRothEA confidence C]; Jun [RegNetwork, TRED, DoRothEA confidence D]; Mitf [HOCOMOCO, JASPAR, PAZAR, DoRothEA confidence C]